MapMan bin: Chromatin organisation > nucleosome remodeling > ISWI chromatin remodeling complexes > ISWI-CRA complex > component ARID5
Species: Dioscorea dumetorum
Database: MapMan bin assignment (PLAZA 5.0)
Identifier: 12.4.2.3.2
Parent bin: Chromatin organisation > nucleosome remodeling > ISWI chromatin remodeling complexes > ISWI-CRA complex

Genes assigned to this bin (4):
DDU733G0012, DDU739G0164, DDU440G0010, DDU482G0005
